Organism: Archaeoglobus fulgidus DSM 4304, genome GCF_000008665.1 (Euryarchaeota); 10 of 16 orthologous groups of one pathway present.

- GltA, Citrate synthase (COG0372; EC 2.3.3.16): AF_RS06770 (WP_010878837.1, 372 aa)
- Icd, Isocitrate dehydrogenase (COG0538; EC 1.1.1.42): AF_RS03290 (WP_010878150.1, 412 aa)
- LeuB, Isocitrate dehydrogenase (COG0473; EC 1.1.1.42): AF_RS03200 (WP_010878132.1, 326 aa)
- SucD, Succinyl-CoA synthetase, alpha subunit (COG0074; EC 6.2.1.5): AF_RS07765 (WP_048064708.1, 288 aa), AF_RS10985 (WP_010879674.1, 287 aa)
- SucC, Succinyl-CoA synthetase, beta subunit (COG0045; EC 6.2.1.5): AF_RS07770 (WP_010879037.1, 383 aa), AF_RS10990 (WP_010879675.1, 380 aa)
- SdhA, Succinate dehydrogenase, flavoprotein subunit (COG1053; EC 1.3.5.1): AF_RS03455 (WP_010878184.1, 563 aa), AF_RS07385 (WP_010878960.1, 575 aa), AF_RS08400 (WP_010879166.1, 643 aa)
- SdhB/FrdB, Succinate dehydrogenase, Fe-S protein subunit (COG0479; EC 1.3.5.1): AF_RS03460 (WP_010878185.1, 236 aa)
- TtdA, Fumarate hydratase class I, N-terminal domain (COG1951; EC 4.2.1.2): AF_RS05555 (WP_010878595.1, 272 aa)
- FumA, Fumarate hydratase class I, C-terminal domain (COG1838; EC 4.2.1.2): AF_RS05550 (WP_048064673.1, 178 aa)
- Mdh, Malate dehydrogenase (COG0039; EC 1.1.1.37): AF_RS04335 (WP_010878358.1, 294 aa)
Not found in this genome: AcnA (COG1048), AcnB (COG1049), IcdM (COG2838), SucA (COG0567), FumC (COG0114), AllD (COG2055)

Pathway or system: TCA cycle.
